Protein glycosylation in Ornithinimicrobium avium

Class: Protein modification. Proteins placed by automatic annotation (unreviewed entries).

Other members. Genes: DV701_15135 (A0A345NQG1)
